Transferases: acyltransferases (EC 2.3) in the metabolic network bigg_iJN746 of Pseudomonas putida (strain ATCC 47054 / DSM 6125 / CFBP 8728 / NCIMB 11950 / KT2440)

- Glutaryl CoAdihydrolipoamide S succinyltransferase (GLCOASYNT): CoA + S-Glutaryldihydrolipoamide => glutaryl-CoA + (R)-dihydrolipoamide [cytoplasm]. Genes: PP_4189. EC 2.3.1.61
- Homoserine O trans acetylase (HSERTA): acetyl-CoA + L-homoserine <=> CoA + O Acetyl L homoserine [cytoplasm]. Genes: PP_5097 and PP_5098. EC 2.3.1.31
- Beta-ketoacyl-ACP synthase (KAS14): Acetyl-[pcp] + carboxyacetyl-[acyl-carrier protein] => acyl carrier protein + CO2 + acetoacetyl-[acp] [cytoplasm]. Genes: PP_4175. EC 2.3.1.41
- Malonyl-CoA-ACP transacylase (MCOATA): malonyl-CoA + acyl carrier protein <=> CoA + carboxyacetyl-[acyl-carrier protein] [cytoplasm]. Genes: PP_1913. EC 2.3.1.39
- Pyruvate dehydrogenase (dihydrolipoamide) reversible (PDHbr): acetyl-CoA + (R)-dihydrolipoamide <=> CoA + S-Acetyldihydrolipoamide [cytoplasm]. Genes: PP_0338. EC 2.3.1.12
- 3-ketoacyl-CoA thiolase (ACACT11): 3-oxohexanoyl-CoA + CoA => acetyl-CoA + butanoyl-CoA [cytoplasm]. Genes: PP_2137 or PP_2215. EC 2.3.1.16, 2.3.1.9
- Acetyl-CoA ACP transacylase (ACOATA): acetyl-CoA + acyl carrier protein <=> CoA + Acetyl-[pcp] [cytoplasm]. Genes: PP_4175. EC 2.3.1.41
- Oxoglutarate dehydrogenase (dihydrolipoamide S-succinyltransferase) (AKGDb): succinyl-CoA + (R)-dihydrolipoamide <=> CoA + S Succinyldihydrolipoamide [cytoplasm]. Genes: PP_4188. EC 2.3.1.61
- 2-isopropylmalate synthase (IPPS): acetyl-CoA + 3-methyl-2-oxobutanoate + H2O => CoA + H(+) + (2S)-2-isopropylmalate [cytoplasm]. Genes: PP_1025. EC 2.3.3.13
- Phosphotransacetylase (PTAr): acetyl-CoA + phosphate <=> CoA + acetyl phosphate [cytoplasm]. Genes: PP_0774. EC 2.3.1.8
- Serine O-acetyltransferase (SERAT): acetyl-CoA + L-serine <=> CoA + O-acetyl-L-serine [cytoplasm]. Genes: PP_0840. EC 2.3.1.30
- Tetrahydrodipicolinate succinylase (THDPS): succinyl-CoA + (S)-2,3,4,5-tetrahydrodipicolinate + H2O => CoA + (S)-2-succinylamino-6-oxoheptanedioate [cytoplasm]. Genes: PP_1530. EC 2.3.1.117
- Beta-ketoacyl-ACP synthase (2) (KAS15): acetyl-CoA + carboxyacetyl-[acyl-carrier protein] => CoA + CO2 + acetoacetyl-[acp] [cytoplasm]. Genes: PP_4379. EC 2.3.1.180
- 3-ketoacyl-CoA thiolase (ACACT10): CoA + 3-oxododecanoyl-CoA => decanoyl-CoA + acetyl-CoA [cytoplasm]. Genes: PP_2137. EC 2.3.1.16
- 3-oxoadipyl-CoA thiolase (3OXCOAT): 3-oxoadipyl-CoA + CoA => acetyl-CoA + succinyl-CoA [cytoplasm]. Genes: PP_3280 or PP_1377. EC 2.3.1.174
- Acetyl-CoA C-acetyltransferase (ACACT1r/KAT1): acetoacetyl-CoA + CoA <=> 2 acetyl-CoA [cytoplasm]. Genes: PP_2137 or PP_2215 or PP_2051. EC 2.3.1.16, 2.3.1.9
- 2-Methylacetyl-CoA thiolase (MACCOAT): 2-methyl-3-oxobutanoyl-CoA + CoA => acetyl-CoA + propanoyl-CoA [cytoplasm]. EC 2.3.1.9, 2.3.1.16
- 3-ketoacyl-CoA thiolase (ACACT8): 3-oxooctanoyl-CoA + CoA => hexanoyl-CoA + acetyl-CoA [cytoplasm]. Genes: PP_2137. EC 2.3.1.16
- 3-ketoacyl-CoA thiolase (ACACT13): 3-oxodecanoyl-CoA + CoA => octanoyl-CoA + acetyl-CoA [cytoplasm]. Genes: PP_2137. EC 2.3.1.16
- 3-ketoacyl-CoA thiolase (ACACT9): 3-oxotetradecanoyl-CoA + CoA => dodecanoyl-CoA + acetyl-CoA [cytoplasm]. Genes: PP_2137. EC 2.3.1.16
- 3-ketoacyl-CoA thiolase (ACACT12): 3-oxohexadecanoyl-CoA + CoA => acetyl-CoA + tetradecanoyl-CoA [cytoplasm]. Genes: PP_2137. EC 2.3.1.16
- Arginine succinyltransferase (AST): succinyl-CoA + L-arginine => CoA + N(2)-succinyl-L-arginine + H(+) [cytoplasm]. Genes: PP_4480 and PP_4479. EC 2.3.1.109
- Citrate synthase (CS): acetyl-CoA + oxaloacetate + H2O => citrate + CoA + H(+) [cytoplasm]. Genes: PP_4194. EC 2.3.3.16, 2.3.3.1
- Ornithine transacetylase (ORNTAC): N-acetyl-L-glutamate + L-ornithine <=> L-glutamate + N(2)-acetyl-L-ornithine [cytoplasm]. Genes: PP_1346. EC 2.3.1.35
- Glucosamine-1-phosphate N-acetyltransferase (G1PACT): acetyl-CoA + alpha-D-glucosamine 1-phosphate => CoA + N-acetyl-alpha-D-glucosamine 1-phosphate + H(+) [cytoplasm]. Genes: PP_5411. EC 2.3.1.157
- Glycerol-3-phosphate acyltransferase (C16:0) (G3PAT160): sn-glycerol 3-phosphate + palmitoyl-[acyl-carrier protein] => acyl carrier protein + 1-hexadecanoyl-sn-glycero-3-phosphate [cytoplasm]. Genes: PP_1520. EC 2.3.1.15
- Malate synthase (MALS): acetyl-CoA + glyoxylate + H2O => CoA + (S)-malate + H(+) [cytoplasm]. Genes: PP_0356. EC 2.3.3.9
- 2-methylcitrate synthase (MCITS): propanoyl-CoA + oxaloacetate + H2O => CoA + 2-methylcitrate + H(+) [cytoplasm]. Genes: PP_2335. EC 2.3.3.5
- N-acetylglutamate synthase (ACGS): acetyl-CoA + L-glutamate => CoA + N-acetyl-L-glutamate + H(+) [cytoplasm]. Genes: PP_5185 or PP_1346. EC 2.3.1.1
- 3-oxoacyl-[acyl-carrier-protein] synthase (n-C10:0) (3OAS100): carboxyacetyl-[acyl-carrier protein] + Octanoyl-ACP (n-C8:0ACP) => acyl carrier protein + CO2 + 3-Oxodecanoyl-[acyl-carrier protein] [cytoplasm]. Genes: PP_4175 or PP_1916. EC 2.3.1.86
- 3-oxoacyl-[acyl-carrier-protein] synthase (n-C12:0) (3OAS120): carboxyacetyl-[acyl-carrier protein] + Decanoyl-ACP (n-C10:0ACP) => acyl carrier protein + CO2 + 3-Oxododecanoyl-[acyl-carrier protein] [cytoplasm]. Genes: PP_4175 or PP_1916. EC 2.3.1.86
- 3-oxoacyl-[acyl-carrier-protein] synthase (n-C12:1) (3OAS121): Cis-dec-3-enoyl-[acyl-carrier protein] (n-C10:1) + carboxyacetyl-[acyl-carrier protein] => acyl carrier protein + CO2 + 3-oxo-cis-dodec-5-enoyl-[acyl-carrier protein] [cytoplasm]. Genes: PP_4175. EC 2.3.1.41
- 3-oxoacyl-[acyl-carrier-protein] synthase (n-C14:0) (3OAS140): Dodecanoyl-[acyl-carrier protein] + carboxyacetyl-[acyl-carrier protein] => acyl carrier protein + CO2 + 3-Oxotetradecanoyl-[acyl-carrier protein] [cytoplasm]. Genes: PP_4175 or PP_1916. EC 2.3.1.86
- 3-oxoacyl-[acyl-carrier-protein] synthase (n-C14:1) (3OAS141): Cis-dodec-5-enoyl-[acyl-carrier protein] (n-C12:1) + carboxyacetyl-[acyl-carrier protein] => acyl carrier protein + CO2 + 3-oxo-cis-myristol-7-eoyl-[acyl-carrier protein] [cytoplasm]. Genes: PP_4175. EC 2.3.1.41
- 3-oxoacyl-[acyl-carrier-protein] synthase (n-C16:0) (3OAS160): myristoyl-[acyl-carrier protein] + carboxyacetyl-[acyl-carrier protein] => acyl carrier protein + CO2 + 3-Oxohexadecanoyl-[acyl-carrier protein] [cytoplasm]. Genes: PP_4175 or PP_1916. EC 2.3.1.86
- 3-oxoacyl-[acyl-carrier-protein] synthase (n-C16:1) (3OAS161): Cis-tetradec-7-enoyl-[acyl-carrier protein] (n-C14:1) + carboxyacetyl-[acyl-carrier protein] => acyl carrier protein + CO2 + 3-oxo-cis-palm-9-eoyl-[acyl-carrier protein] [cytoplasm]. Genes: PP_4175. EC 2.3.1.41
- 3-oxoacyl-[acyl-carrier-protein] synthase (n-C18:0) (3OAS180): palmitoyl-[acyl-carrier protein] + carboxyacetyl-[acyl-carrier protein] => acyl carrier protein + CO2 + 3-Oxooctadecanoyl-[acyl-carrier protein] [cytoplasm]. Genes: PP_4175. EC 2.3.1.41
- 3-oxoacyl-[acyl-carrier-protein] synthase (n-C18:1) (3OAS181): carboxyacetyl-[acyl-carrier protein] + Cis-hexadec-9-enoyl-[acyl-carrier protein] (n-C16:1) => acyl carrier protein + CO2 + 3-oxo-cis-vacc-11-enoyl-[acyl-carrier protein] [cytoplasm]. Genes: PP_4175. EC 2.3.1.179
- 3-oxoacyl-[acyl-carrier-protein] synthase (n-C6:0) (3OAS60): carboxyacetyl-[acyl-carrier protein] + Butyryl-ACP (n-C4:0ACP) => acyl carrier protein + CO2 + 3-Oxohexanoyl-[acyl-carrier protein] [cytoplasm]. Genes: PP_4175 or PP_1916. EC 2.3.1.86
- 3-oxoacyl-[acyl-carrier-protein] synthase (n-C8:0) (3OAS80): Hexanoyl-[acp] + carboxyacetyl-[acyl-carrier protein] => acyl carrier protein + CO2 + 3-Oxooctanoyl-[acyl-carrier protein] [cytoplasm]. Genes: PP_4175 or PP_1916. EC 2.3.1.86
- 1-tetradecanoyl-sn-glycerol 3-phosphate O-acyltransferase (n-C12:0) (AGPAT120): 1-dodecanoyl-sn-glycerol 3-phosphate + Dodecanoyl-[acyl-carrier protein] => acyl carrier protein + 1,2-didodecanoyl-sn-glycerol 3-phosphate [cytoplasm]. Genes: PP_1844. EC 2.3.1.51
- 1-hexadecanoyl-sn-glycerol 3-phosphate O-acyltransferase (n-C16:0) (AGPAT160): palmitoyl-[acyl-carrier protein] + 1-hexadecanoyl-sn-glycero-3-phosphate => acyl carrier protein + 1,2-dihexadecanoyl-sn-glycero-3-phosphate [cytoplasm]. Genes: PP_1844. EC 2.3.1.51
- 1-hexadec-7-enoyl-sn-glycerol 3-phosphate O-acyltransferase (n-C16:1) (AGPAT161): Cis-hexadec-9-enoyl-[acyl-carrier protein] (n-C16:1) + 1-hexadec-9-enoyl-sn-glycerol 3-phosphate => acyl carrier protein + 1,2-dihexadec-9-enoyl-sn-glycerol 3-phosphate [cytoplasm]. Genes: PP_1844. EC 2.3.1.51
- 1-octadecanoyl-sn-glycerol 3-phosphate O-acyltransferase (n-C18:0) (AGPAT180): Octadecanoyl-ACP (n-C18:0ACP) + 1-octadecanoyl-sn-glycero-3-phosphate => 3-(Phosphonooxy)-1,2-propanediyl dioctadecanoate + acyl carrier protein [cytoplasm]. Genes: PP_1844. EC 2.3.1.51
- 1-octadec-7-enoyl-sn-glycerol 3-phosphate O-acyltransferase (n-C18:1) (AGPAT181): 1-(11E-octadecenoyl)-sn-glycero-3-phosphate + Cis-octadec-11-enoyl-[acyl-carrier protein] (n-C18:1) => acyl carrier protein + 1,2-dioctadec-11-enoyl-sn-glycerol 3-phosphate [cytoplasm]. Genes: PP_1844. EC 2.3.1.51
- Enoyl-[acyl-carrier-protein] reductase (NADPH) (n-C10:0) (EAR100y): NADPH + Trans-Dec-2-enoyl-[acyl-carrier protein] => NADP(+) + Decanoyl-ACP (n-C10:0ACP) [cytoplasm]. EC 2.3.1.86
- Enoyl-[acyl-carrier-protein] reductase (NADPH) (n-C14:0) (EAR140y): NADPH + Trans-Tetradec-2-enoyl-[acyl-carrier protein] => NADP(+) + myristoyl-[acyl-carrier protein] [cytoplasm]. EC 2.3.1.86
- Enoyl-[acyl-carrier-protein] reductase (NADPH) (n-C4:0) (EAR40y): NADPH + But-2-enoyl-[acyl-carrier protein] => NADP(+) + Butyryl-ACP (n-C4:0ACP) [cytoplasm]. EC 2.3.1.86
- Enoyl-[acyl-carrier-protein] reductase (NADPH) (n-C6:0) (EAR60y): NADPH + Trans-Hex-2-enoyl-[acyl-carrier protein] => NADP(+) + Hexanoyl-[acp] [cytoplasm]. EC 2.3.1.86
- Enoyl-[acyl-carrier-protein] reductase (NADPH) (n-C8:0) (EAR80y): NADPH + Trans-Oct-2-enoyl-[acyl-carrier protein] => NADP(+) + Octanoyl-ACP (n-C8:0ACP) [cytoplasm]. EC 2.3.1.86
- Glycerol-3-phosphate acyltransferase (C12:0) (G3PAT120): sn-glycerol 3-phosphate + Dodecanoyl-[acyl-carrier protein] => 1-dodecanoyl-sn-glycerol 3-phosphate + acyl carrier protein [cytoplasm]. Genes: PP_1520. EC 2.3.1.15
- Glycerol-3-phosphate acyltransferase (C16:1) (G3PAT161): sn-glycerol 3-phosphate + Cis-hexadec-9-enoyl-[acyl-carrier protein] (n-C16:1) => acyl carrier protein + 1-hexadec-9-enoyl-sn-glycerol 3-phosphate [cytoplasm]. Genes: PP_1520. EC 2.3.1.15
- Glycerol-3-phosphate acyltransferase (C18:0) (G3PAT180): sn-glycerol 3-phosphate + Octadecanoyl-ACP (n-C18:0ACP) => acyl carrier protein + 1-octadecanoyl-sn-glycero-3-phosphate [cytoplasm]. Genes: PP_1520. EC 2.3.1.15
- Glycerol-3-phosphate acyltransferase (C18:1) (G3PAT181): sn-glycerol 3-phosphate + Cis-octadec-11-enoyl-[acyl-carrier protein] (n-C18:1) => 1-(11E-octadecenoyl)-sn-glycero-3-phosphate + acyl carrier protein [cytoplasm]. Genes: PP_1520. EC 2.3.1.15
